Pathway: Porphyrin metabolism - Natrinema zhouii
KEGG pathway nay00860
Organism: Natrinema zhouii (Prokaryotes > Archaea > Methanobacteriota > Natrinema)
Genes are placed on KEGG's reference pathway by orthology. The organism may not use every step.
Class: Metabolism > Metabolism of cofactors and vitamins

Porphyrins are a group of chemical compounds with the backbone ring structure consisting of four linked pyrrole units. Metal complexes of porphyrins, as well as those of corrinoids with the one-carbon shorter ring structure, play important biological roles. They include iron-containing heme, magnesium-containing chlorophyll, nickel-containing coenzyme F430 and cobalt-containing cobamide (such as vitamin B12 coenzyme) as shown in this map.

## Cobalamin biosynthesis, anaerobic, uroporphyrinogen III => sirohydrochlorin => cobyrinate a,c-diamide (module M00924, partly present)
1. Uroporphyrinogen III => Precorrin 2. 2 S-Adenosyl-L-methionine + Uroporphyrinogen III <=> 2 S-Adenosyl-L-homocysteine + Precorrin 2 (R03194, EC 2.1.1.107). Catalysed by uroporphyrin-III C-methyltransferase: cobA (HYG81_10970).
2. Precorrin 2 => Sirohydrochlorin. Precorrin 2 + NAD+ <=> Sirohydrochlorin + NADH + H+ (R03947, EC 1.3.1.76). Catalysed by precorrin-2 dehydrogenase: HYG81_07625.
3. Sirohydrochlorin => Cobalt-sirohydrochlorin. Sirohydrochlorin + Cobalt ion <=> Cobalt-sirohydrochlorin + 2 H+ (R05807, EC 4.99.1.3). Catalysed by sirohydrochlorin cobaltochelatase: HYG81_15640, HYG81_16045.
4. Cobalt-sirohydrochlorin => Cobalt-factor III. Cobalt-sirohydrochlorin + S-Adenosyl-L-methionine <=> Cobalt-factor III + S-Adenosyl-L-homocysteine (R05808, EC 2.1.1.151). Catalysed by precorrin-2/cobalt-factor-2 C20-methyltransferase: HYG81_15675.
5. Cobalt-factor III => Cobalt-precorrin 4. S-Adenosyl-L-methionine + Cobalt-factor III + Reduced acceptor <=> S-Adenosyl-L-homocysteine + Cobalt-precorrin 4 + Acceptor (R11580, EC 2.1.1.272). Catalysed by precorrin-3B C17-methyltransferase / cobalt-factor III methyltransferase: cobJ (HYG81_15655), HYG81_15660.
6. Cobalt-precorrin 4 => Cobalt-precorrin 5A. Cobalt-precorrin 4 + S-Adenosyl-L-methionine <=> Cobalt-precorrin 5A + S-Adenosyl-L-homocysteine (R05810, EC 2.1.1.271). Catalysed by precorrin-4/cobalt-precorrin-4 C11-methyltransferase: HYG81_15670.
7. Cobalt-precorrin 5A => Cobalt-precorrin 5B. Cobalt-precorrin 5A + H2O <=> Cobalt-precorrin 5B + Acetaldehyde (R07772, EC 3.7.1.12). Catalysed by cobalt-precorrin 5A hydrolase: cbiG (HYG81_15665).
8. Cobalt-precorrin 5B => Cobalt-precorrin 6. Reaction R07773. No gene is listed for this step.
9. Cobalt-precorrin 6 => Cobalt-dihydro-precorrin 6. Reaction R05812. No gene is listed for this step.
10. Cobalt-dihydro-precorrin 6 => Cobalt-precorrin 7. Cobalt-dihydro-precorrin 6 + S-Adenosyl-L-methionine <=> Cobalt-precorrin 7 + S-Adenosyl-L-homocysteine + CO2 (R07774, EC 2.1.1.196). Catalysed by cobalt-precorrin-6B (C15)-methyltransferase: cbiT (HYG81_15680).
11. Cobalt-precorrin 7 => Cobalt-precorrin 8. Cobalt-precorrin 7 + S-Adenosyl-L-methionine <=> Cobalt-precorrin 8 + S-Adenosyl-L-homocysteine (R07775, EC 2.1.1.289). Catalysed by cobalt-precorrin-7 (C5)-methyltransferase: HYG81_15705.
12. Cobalt-precorrin 8 <=> Cobyrinate (R05814, EC 5.4.99.60). Catalysed by precorrin-8X/cobalt-precorrin-8 methylmutase: HYG81_15710.
13. Cobyrinate => Cob(II)yrinate a,c diamide. Cobyrinate + 2 L-Glutamine + 2 ATP + 2 H2O <=> Cob(II)yrinate a,c diamide + 2 L-Glutamate + 2 ADP + 2 Orthophosphate (R05815, EC 6.3.5.11). Catalysed by cobyrinic acid a,c-diamide synthase: HYG81_15690.

## Heme biosynthesis, plants and bacteria, glutamate => heme (module M00121, partly present)
1. L-Glutamate => L-Glutamyl-tRNA(Glu). tRNA(Glu) + L-Glutamate + ATP <=> L-Glutamyl-tRNA(Glu) + Diphosphate + AMP (R05578, EC 6.1.1.17). Catalysed by glutamyl-tRNA synthetase: HYG81_00985.
2. L-Glutamyl-tRNA(Glu) => (S)-4-Amino-5-oxopentanoate. L-Glutamyl-tRNA(Glu) + NADPH + H+ <=> (S)-4-Amino-5-oxopentanoate + tRNA(Glu) + NADP+ (R04109, EC 1.2.1.70). Catalysed by glutamyl-tRNA reductase: hemA (HYG81_07620).
3. (S)-4-Amino-5-oxopentanoate => 5-Aminolevulinate. 5-Aminolevulinate <=> (S)-4-Amino-5-oxopentanoate (R02272, EC 5.4.3.8). Catalysed by glutamate-1-semialdehyde 2,1-aminomutase: HYG81_10995, HYG81_19115, HYG81_20995.
4. 5-Aminolevulinate => Porphobilinogen. 2 5-Aminolevulinate <=> Porphobilinogen + 2 H2O (R00036, EC 4.2.1.24). Catalysed by porphobilinogen synthase: hemB (HYG81_11005).
5. Porphobilinogen => Hydroxymethylbilane. 4 Porphobilinogen + H2O <=> Hydroxymethylbilane + 4 Ammonia (R00084, EC 2.5.1.61). Catalysed by hydroxymethylbilane synthase: hemC (HYG81_10975).
6. Hydroxymethylbilane => Uroporphyrinogen III. Hydroxymethylbilane <=> Uroporphyrinogen III + H2O (R03165, EC 4.2.1.75). Catalysed by uroporphyrinogen-III synthase: HYG81_10965, HYG81_19150, HYG81_21110.
7. Uroporphyrinogen III => Coproporphyrinogen III. Reaction R03197. No gene is listed for this step.
8. Coproporphyrinogen III => Protoporphyrinogen IX. Reaction R03220 or R06895. No gene is listed for this step.
9. Protoporphyrinogen IX => Protoporphyrin. Protoporphyrinogen IX + 3 Quinone <=> Protoporphyrin + 3 Hydroquinone (R09489, EC 1.3.5.3). Catalysed by menaquinone-dependent protoporphyrinogen oxidase: HYG81_16510.
10. Protoporphyrin => Heme. Reaction R00310. No gene is listed for this step.

## Cobalamin biosynthesis, aerobic, uroporphyrinogen III => precorrin 2 => cobyrinate a,c-diamide (module M00925, partly present)
1. Uroporphyrinogen III => Precorrin 2. Reaction R03194 (cobA), as in step 1 of module M00924.
2. Precorrin 2 => Precorrin 3A. S-Adenosyl-L-methionine + Precorrin 2 <=> S-Adenosyl-L-homocysteine + Precorrin 3A + H+ (R03948, EC 2.1.1.130). Catalysed by precorrin-2/cobalt-factor-2 C20-methyltransferase: HYG81_15675.
3. Precorrin 3A => Precorrin 3B. Reaction R05217. No gene is listed for this step.
4. Precorrin 3B => Precorrin 4. S-Adenosyl-L-methionine + Precorrin 3B <=> S-Adenosyl-L-homocysteine + Precorrin 4 (R05180, EC 2.1.1.131). Catalysed by precorrin-3B C17-methyltransferase / cobalt-factor III methyltransferase: cobJ, HYG81_15660.
5. Precorrin 4 => Precorrin 5. S-Adenosyl-L-methionine + Precorrin 4 <=> S-Adenosyl-L-homocysteine + Precorrin 5 (R05181, EC 2.1.1.133). Catalysed by precorrin-4/cobalt-precorrin-4 C11-methyltransferase: HYG81_15670.
6. Precorrin 5 => Precorrin 6X. Reaction R05219. No gene is listed for this step.
7. Precorrin 6X => Precorrin 6Y. Reaction R05150. No gene is listed for this step.
8. Precorrin 6Y => Precorrin 8X. Reaction R05149. No gene is listed for this step.
9. Precorrin 8X <=> Hydrogenobyrinate (R05177, EC 5.4.99.61). Catalysed by precorrin-8X/cobalt-precorrin-8 methylmutase: HYG81_15710.
10. Hydrogenobyrinate => Hydrogenobyrinate a,c diamide. Hydrogenobyrinate + 2 L-Glutamine + 2 ATP + 2 H2O <=> Hydrogenobyrinate a,c diamide + 2 Orthophosphate + 2 L-Glutamate + 2 ADP (R05224, EC 6.3.5.9). Catalysed by cobyrinic acid a,c-diamide synthase: HYG81_15690.
11. Hydrogenobyrinate a,c diamide => Cob(II)yrinate a,c diamide. Hydrogenobyrinate a,c diamide + Cobalt ion + ATP + H2O <=> Cob(II)yrinate a,c diamide + Orthophosphate + ADP + H+ (R05227, EC 6.6.1.2). Catalysed by cobaltochelatase CobN: cobN (HYG81_15715).

## Cobalamin biosynthesis, cobyrinate a,c-diamide => cobalamin (module M00122, partly present)
1. Cob(II)yrinate a,c diamide => Adenosyl cobyrinate a,c diamide. 2 ATP + 2 Cob(II)yrinate a,c diamide + [Reduced NADPH---hemoprotein reductase] <=> 2 Triphosphate + 2 Adenosyl cobyrinate a,c diamide + [Oxidized NADPH---hemoprotein reductase] (R12184, EC 2.5.1.17). Catalysed by cob(I)alamin adenosyltransferase: HYG81_01790; cob(I)alamin adenosyltransferase: HYG81_04510.
2. Adenosyl cobyrinate a,c diamide => Adenosyl cobyrinate hexaamide. Adenosyl cobyrinate a,c diamide + 4 L-Glutamine + 4 ATP + 4 H2O <=> Adenosyl cobyrinate hexaamide + 4 L-Glutamate + 4 Orthophosphate + 4 ADP (R05225, EC 6.3.5.10). Catalysed by adenosylcobyric acid synthase: HYG81_03860.
3. Adenosyl cobyrinate hexaamide => Adenosyl cobinamide. ATP + Adenosyl cobyrinate hexaamide + (R)-1-Aminopropan-2-ol <=> ADP + Orthophosphate + Adenosyl cobinamide (R07302, EC 6.3.1.10). Catalysed by adenosylcobinamide-phosphate synthase: cbiB (HYG81_05270).
4. Adenosyl cobinamide => Adenosyl cobinamide phosphate. Reaction R05221 or R06558. No gene is listed for this step.
Alternative to steps 3-4: Adenosyl cobyrinate hexaamide => Adenosyl cobinamide phosphate. Adenosyl cobyrinate hexaamide + D-1-Aminopropan-2-ol O-phosphate + ATP <=> Adenosyl cobinamide phosphate + ADP + Orthophosphate (R06529, EC 6.3.1.10). Catalysed by adenosylcobinamide-phosphate synthase: cbiB.
5. Adenosyl cobinamide phosphate => Adenosine-GDP-cobinamide. Adenosyl cobinamide phosphate + GTP <=> Adenosine-GDP-cobinamide + Diphosphate (R05222, EC 2.7.7.62). Catalysed by adenosylcobinamide-phosphate guanylyltransferase: HYG81_05260.
6. New starting compound: Dimethylbenzimidazole => N1-(5-Phospho-alpha-D-ribosyl)-5,6-dimethylbenzimidazole. Reaction R04148. No gene is listed for this step.
7. N1-(5-Phospho-alpha-D-ribosyl)-5,6-dimethylbenzimidazole => alpha-Ribazole. Reaction R04594. No gene is listed for this step.
8. Adenosine-GDP-cobinamide + alpha-Ribazole => Cobamide coenzyme. Cobamide coenzyme + GMP <=> Adenosine-GDP-cobinamide + alpha-Ribazole (R05223, EC 2.7.8.26). Catalysed by adenosylcobinamide-GDP ribazoletransferase: cobS (HYG81_05265).

## Heme biosynthesis, archaea, siroheme => heme (module M00847, partly present)
1. Siroheme => 12,18-Didecarboxysiroheme. Siroheme <=> 12,18-Didecarboxysiroheme + 2 CO2 (R12000, EC 4.1.1.111). Catalysed by siroheme decarboxylase: HYG81_07630, HYG81_11960.
2. 12,18-Didecarboxysiroheme => Fe-coproporphyrin III. Reaction R12001. No gene is listed for this step.
3. Fe-coproporphyrin III => Heme. Fe-coproporphyrin III + 2 Hydrogen peroxide <=> Heme + 2 CO2 + 4 H2O (R11522, EC 1.3.98.5). Catalysed by hydrogen peroxide-dependent heme synthase: HYG81_08510.

## Further reactions
Cob(I)yrinate a,c diamide => Adenosyl cobyrinate a,c diamide. Cob(I)yrinate a,c diamide + ATP <=> Adenosyl cobyrinate a,c diamide + Triphosphate (R05220, EC 2.5.1.17). Catalysed by cob(I)alamin adenosyltransferase: HYG81_01790; cob(I)alamin adenosyltransferase: HYG81_04510.
Protoporphyrin => Magnesium protoporphyrin. ATP + Protoporphyrin + Magnesium cation + H2O <=> ADP + Orthophosphate + Magnesium protoporphyrin + 2 H+ (R03877, EC 6.6.1.1). Catalysed by magnesium chelatase subunit D: HYG81_15720.
Fe2+ => Fe3+. Oxygen + 4 Fe2+ + 4 H+ <=> 4 Fe3+ + 2 H2O (R00078, EC 1.16.3.1). Catalysed by bacterioferritin: HYG81_06360; multicopper oxidase: HYG81_25195, HYG81_26280.
Heme => Heme O. Heme + H2O + trans,trans-Farnesyl diphosphate <=> Heme O + Diphosphate (R07411, EC 2.5.1.141). Catalysed by heme o synthase: HYG81_16820, HYG81_19160.
Heme O => Heme A. Heme O + H2O + 2 Acceptor <=> Heme A + 2 Reduced acceptor (R07412, EC 1.17.99.9). Catalysed by heme a synthase: HYG81_00480.
Adenosyl cobinamide => Adenosyl cobyrinate hexaamide. Adenosyl cobyrinate hexaamide + (R)-1-Aminopropan-2-ol <=> Adenosyl cobinamide + H2O (R05226, EC 3.5.1.90). Catalysed by adenosylcobinamide hydrolase: HYG81_05245.
Cob(I)alamin => Cobamide coenzyme. ATP + Cob(I)alamin <=> Triphosphate + Cobamide coenzyme (R01492, EC 2.5.1.17). Catalysed by cob(I)alamin adenosyltransferase: HYG81_01790; cob(I)alamin adenosyltransferase: HYG81_04510.
L-Threonine O-3-phosphate => D-1-Aminopropan-2-ol O-phosphate. L-Threonine O-3-phosphate <=> D-1-Aminopropan-2-ol O-phosphate + CO2 (R06530, EC 4.1.1.81). Catalysed by threonine-phosphate decarboxylase: cobD (HYG81_05250).
Cobinamide => Adenosyl cobinamide. ATP + Cobinamide <=> Triphosphate + Adenosyl cobinamide (R07268, EC 2.5.1.17). Catalysed by cob(I)alamin adenosyltransferase: HYG81_01790; cob(I)alamin adenosyltransferase: HYG81_04510.

## Compounds on the reference map, across all species
L-Glutamate; Heme; Glycine; L-Threonine; Cobamide coenzyme; 5-Aminolevulinate; Bilirubin; Biliverdin; Cytochrome c; Cob(II)alamin; Siroheme; Cob(I)alamin; Porphobilinogen; Aquacob(III)alamin; Hydroxymethylbilane; Uroporphyrinogen III; Protoporphyrinogen IX; Hemoglobin; Chlorophyllide; Protoporphyrin; Precorrin 2; Uroporphyrin III; 4,5-Dioxopentanoate; Cyanocobalamin; Protochlorophyllide; L-Glutamyl-tRNA(Glu); Transferrin[Fe(II)]2; Dimethylbenzimidazole; Transferrin[Fe(III)]2; (R)-1-Aminopropan-2-ol; Coproporphyrinogen III; Aminoimidazole ribotide; Magnesium protoporphyrin; (S)-4-Amino-5-oxopentanoate; D-1-Aminopropan-2-ol O-phosphate; Magnesium protoporphyrin monomethyl ester; N1-(5-Phospho-alpha-D-ribosyl)-5,6-dimethylbenzimidazole; Chlorophyll a; Chlorophyll b; Uroporphyrinogen I; Uroporphyrin I; Coproporphyrinogen I; Coproporphyrin I; Coproporphyrin III; Precorrin 3A; Cobyrinate; Cobinamide; alpha-Ribazole; Coenzyme F430; Sirohydrochlorin; Apoferritin; Apotransferrin; Oxyhemoglobin; Myoglobin; Cytochrome a; Catalase; Peroxidase; (3Z)-Phycocyanobilin; Bilirubin beta-diglucuronide; L-Urobilinogen; I-Urobilinogen; D-Urobilinogen; L-Urobilin; Urobilin; D-Urobilin; Pheophytin a; Bacteriopheophytin; (3Z)-Phycoerythrobilin; (3Z)-Phytochromobilin; Precorrin 6Y; Precorrin 6X; Hydrogenobyrinate; Precorrin 3B; Precorrin 4; Precorrin 8X; Precorrin 5; Hydrogenobyrinate a,c diamide; Cob(II)yrinate a,c diamide; Cob(I)yrinate a,c diamide; Adenosyl cobyrinate a,c diamide; Adenosyl cobyrinate hexaamide; Adenosyl cobinamide; Adenosyl cobinamide phosphate; Adenosine-GDP-cobinamide; Bacteriochlorophyll a; Bacteriochlorophyll b; Cobalt-sirohydrochlorin; Cobalt-precorrin 4; Cobalt-precorrin 6; Cobalt-dihydro-precorrin 6; Cobalt-precorrin 8; 15,16-Dihydrobiliverdin; 13(1)-Hydroxy-magnesium-protoporphyrin IX 13-monomethyl ester; 13(1)-Oxo-magnesium-protoporphyrin IX 13-monomethyl ester; Divinylprotochlorophyllide; Divinyl chlorophyllide a; Divinylchlorophyll a; Zn-Bacteriochlorophyll a; L-Threonine O-3-phosphate; Fe2+; Fe3+; Heme A; Heme O; Cobalt-precorrin 5A; Cobalt-precorrin 5B; Cobalt-precorrin 7; 7(1)-Hydroxychlorophyllide a; Chlorophyllide b; Cobalt-factor III; Pheophorbide a; Red chlorophyll catabolite; Pyropheophorbide a; Primary fluorescent chlorophyll catabolite; 7(1)-Hydroxychlorophyll a; 3-Vinylbacteriochlorophyllide a; 3-Hydroxyethylbacteriochlorophyllide a; 3-Hydroxyethylchlorophyllide a; Bacteriochlorophyllide a; Bacteriochlorophyllide b; 8-Ethyl-12-methyl-3-vinylbacteriochlorophyllide d; Bacteriochlorophyllide d; Bacteriochlorophyllide c; Bacteriochlorophyll d; Bacteriochlorophyll c; Ferritin; 5-Oxo-delta-bilirubin; Geranylgeranyl bacteriochlorophyllide a; Fe-coproporphyrin III; 8,12-Diethyl-3-vinylbacteriochlorophyllide d; 12-Ethyl-8-propyl-3-vinylbacteriochlorophyllide d; 12-Ethyl-8-isobutyl-3-vinylbacteriochlorophyllide d; 8-Ethyl-12-methylbacteriochlorophyllide d; 8,12-Diethylbacteriochlorophyllide d; 12-Ethyl-8-propylbacteriochlorophyllide d; 12-Ethyl-8-isobutylbacteriochlorophyllide d; Geranylgeranyl bacteriochlorophyllide b; Nickel-sirohydrochlorin; Nickel-sirohydrochlorin a,c-diamide; 15,17(3)-Seco-F430-17(3)-acid; Bacteriochlorophyllide e; Biliverdin-IX-delta; Biliverdin-IX-beta; 5-Hydroxybenzimidazole; 12,18-Didecarboxysiroheme; Dihydro-heme d1; Heme d1; 5-Methoxybenzimidazole; 5-Methoxy-6-methylbenzimidazole

## Related pathways
Purine metabolism; Alanine, aspartate and glutamate metabolism; Glycine, serine and threonine metabolism; Riboflavin metabolism
